IMP biosynthesis via de novo pathway in Ditibartonella apihabitans

Class: Purine metabolism. Proteins placed by automatic annotation (unreviewed entries).

Sub-pathway: IMP from 5-formamido-1-(5-phospho-D-ribosyl)imidazole-4-carboxamide
Step 1 of 1: IMP cyclohydrolase (EC 3.5.4.10); phosphoribosylaminoimidazolecarboxamide formyltransferase (EC 2.1.2.3). Genes: purH (BBC0178_022190, A0A1U9MEG5)
  IMP + H2O = 5-formamido-1-(5-phospho-D-ribosyl)imidazole-4-carboxamide [RHEA:18445]
  (6R)-10-formyltetrahydrofolate + 5-amino-1-(5-phospho-beta-D-ribosyl)imidazole-4-carboxamide = 5-formamido-1-(5-phospho-D-ribosyl)imidazole-4-carboxamide + (6S)-5,6,7,8-tetrahydrofolate [RHEA:22192]

Sub-pathway: N(1)-(5-phospho-D-ribosyl)glycinamide from 5-phospho-alpha-D-ribose 1-diphosphate
Step 1 of 2: amidophosphoribosyltransferase (EC 2.4.2.14). Genes: purF (BBC0178_008450, A0A1U9MAK2)
  5-phospho-beta-D-ribosylamine + L-glutamate + diphosphate = 5-phospho-alpha-D-ribose 1-diphosphate + L-glutamine + H2O [RHEA:14905]
Step 2 of 2: phosphoribosylamine--glycine ligase (EC 6.3.4.13). Genes: purD (BBC0178_006930, A0A1U9M9Q9)
  5-phospho-beta-D-ribosylamine + glycine + ATP = N(1)-(5-phospho-beta-D-ribosyl)glycinamide + ADP + phosphate + H(+) [RHEA:17453]

Sub-pathway: N(2)-formyl-N(1)-(5-phospho-D-ribosyl)glycinamide from N(1)-(5-phospho-D-ribosyl)glycinamide (10-formyl THF route)
Step 1 of 1: phosphoribosylglycinamide formyltransferase 1 (EC 2.1.2.2). Genes: purN (BBC0178_012680, A0A1U9MBQ9)
  N(1)-(5-phospho-beta-D-ribosyl)glycinamide + (6R)-10-formyltetrahydrofolate = N(2)-formyl-N(1)-(5-phospho-beta-D-ribosyl)glycinamide + (6S)-5,6,7,8-tetrahydrofolate + H(+) [RHEA:15053]

Sub-pathway: 5-amino-1-(5-phospho-D-ribosyl)imidazole from N(2)-formyl-N(1)-(5-phospho-D-ribosyl)glycinamide
Step 1 of 2: phosphoribosylformylglycinamidine synthase (EC 6.3.5.3). Genes: purL (BBC0178_012930, A0A1U9MBB7), purS (BBC0178_012890, A0A1U9MBS2)
  N(2)-formyl-N(1)-(5-phospho-beta-D-ribosyl)glycinamide + L-glutamine + ATP + H2O = 2-formamido-N(1)-(5-O-phospho-beta-D-ribosyl)acetamidine + L-glutamate + ADP + phosphate + H(+) [RHEA:17129]
Step 2 of 2: phosphoribosylformylglycinamidine cyclo-ligase (EC 6.3.3.1). Genes: purM (BBC0178_012670, A0A1U9MBP7)
  2-formamido-N(1)-(5-O-phospho-beta-D-ribosyl)acetamidine + ATP = 5-amino-1-(5-phospho-beta-D-ribosyl)imidazole + ADP + phosphate + H(+) [RHEA:23032]

Sub-pathway: 5-amino-1-(5-phospho-D-ribosyl)imidazole-4-carboxylate from 5-amino-1-(5-phospho-D-ribosyl)imidazole (N5-CAIR route)
Step 1 of 2: 5-(carboxyamino)imidazole ribonucleotide synthase (EC 6.3.4.18). Genes: purK (BBC0178_021000, A0A1U9MDI2)
  5-amino-1-(5-phospho-beta-D-ribosyl)imidazole + hydrogencarbonate + ATP = 5-carboxyamino-1-(5-phospho-D-ribosyl)imidazole + ADP + phosphate + 2 H(+) [RHEA:19317]
Step 2 of 2: 5-(carboxyamino)imidazole ribonucleotide mutase (EC 5.4.99.18). Genes: purE (BBC0178_020990, A0A1U9MDY1)
  5-carboxyamino-1-(5-phospho-D-ribosyl)imidazole + H(+) = 5-amino-1-(5-phospho-D-ribosyl)imidazole-4-carboxylate [RHEA:13193]

Sub-pathway: 5-amino-1-(5-phospho-D-ribosyl)imidazole-4-carboxamide from 5-amino-1-(5-phospho-D-ribosyl)imidazole-4-carboxylate
Step 1 of 2: phosphoribosylaminoimidazolesuccinocarboxamide synthase (EC 6.3.2.6). Genes: purC (BBC0178_012870, A0A1U9MBS5)
  5-amino-1-(5-phospho-D-ribosyl)imidazole-4-carboxylate + L-aspartate + ATP = (2S)-2-[5-amino-1-(5-phospho-beta-D-ribosyl)imidazole-4-carboxamido]succinate + ADP + phosphate + 2 H(+) [RHEA:22628]
Step 2 of 2: adenylosuccinate lyase (EC 4.3.2.2). Genes: BBC0178_012830 (A0A1U9MB64)
  (2S)-2-[5-amino-1-(5-phospho-beta-D-ribosyl)imidazole-4-carboxamido]succinate = 5-amino-1-(5-phospho-beta-D-ribosyl)imidazole-4-carboxamide + fumarate [RHEA:23920]
  N(6)-(1,2-dicarboxyethyl)-AMP = fumarate + AMP [RHEA:16853]

Sub-pathway: formate from 10-formyl-5,6,7,8-tetrahydrofolate
Step 1 of 1: formyltetrahydrofolate deformylase (EC 3.5.1.10). Genes: purU (BBC0178_005560, A0A1U9M9R0)
  (6R)-10-formyltetrahydrofolate + H2O = (6S)-5,6,7,8-tetrahydrofolate + formate + H(+) [RHEA:19833]
